Amino acid metabolism > biosynthesis > shikimate family > phenylalanine and tyrosine > prephenate aminotransferase (PPA-AT)
Selaginella moellendorffii, MapMan bin assignment (PLAZA 5.0)

Identifier: 4.1.5.2.2
Parent bin: Amino acid metabolism > biosynthesis > shikimate family > phenylalanine and tyrosine

Genes assigned to this bin (1):
- SMO351G0219
